# Vitamin B6 metabolism - Phytobacter ursingii
KEGG pathway kin00750
Organism: Phytobacter ursingii (Prokaryotes > Bacteria > Enterobacteria > Phytobacter)
The steps and any description are KEGG's general ones. This genome's genes are matched to them by orthology.
Class: Metabolism > Metabolism of cofactors and vitamins

## Pyridoxal phosphate biosynthesis, erythrose-4P => pyridoxal-P (module M00124, complete in this genome)
1. D-Erythrose 4-phosphate <=> 4-Phospho-D-erythronate. D-Erythrose 4-phosphate + NAD+ + H2O <=> 4-Phospho-D-erythronate + NADH + H+ (R01825, EC 1.2.1.72). Catalysed by D-erythrose 4-phosphate dehydrogenase: gapA (AB182_03715).
2. 4-Phospho-D-erythronate <=> 2-Oxo-3-hydroxy-4-phosphobutanoate. 4-Phospho-D-erythronate + NAD+ <=> 2-Oxo-3-hydroxy-4-phosphobutanoate + NADH + H+ (R04210, EC 1.1.1.290). Catalysed by erythronate-4-phosphate dehydrogenase: AB182_06755.
3. 2-Oxo-3-hydroxy-4-phosphobutanoate <=> O-Phospho-4-hydroxy-L-threonine. O-Phospho-4-hydroxy-L-threonine + 2-Oxoglutarate <=> 2-Oxo-3-hydroxy-4-phosphobutanoate + L-Glutamate (R05085, EC 2.6.1.52). Catalysed by phosphoserine aminotransferase: AB182_16560, AB182_29355.
4. O-Phospho-4-hydroxy-L-threonine => 2-Amino-3-oxo-4-phosphonooxybutyrate. O-Phospho-4-hydroxy-L-threonine + NAD+ <=> 2-Amino-3-oxo-4-phosphonooxybutyrate + NADH + H+ (R05681, EC 1.1.1.262). Catalysed by 4-hydroxythreonine-4-phosphate dehydrogenase: pdxA (AB182_21465).
5. 2-Amino-3-oxo-4-phosphonooxybutyrate => 3-Amino-2-oxopropyl phosphate. 2-Amino-3-oxo-4-phosphonooxybutyrate <=> 3-Amino-2-oxopropyl phosphate + CO2 (R07406, EC 1.1.1.262). Catalysed by 4-hydroxythreonine-4-phosphate dehydrogenase: pdxA.
6. 3-Amino-2-oxopropyl phosphate => Pyridoxine phosphate. 3-Amino-2-oxopropyl phosphate + 1-Deoxy-D-xylulose 5-phosphate <=> Pyridoxine phosphate + Orthophosphate + 2 H2O (R05838, EC 2.6.99.2). Catalysed by pyridoxine 5-phosphate synthase: AB182_05700.
7. Pyridoxine phosphate => Pyridoxal phosphate. Pyridoxine phosphate + Oxygen <=> Hydrogen peroxide + Pyridoxal phosphate (R00278, EC 1.4.3.5). Catalysed by pyridoxamine 5'-phosphate oxidase: AB182_10585.

## Further reactions
O-Phospho-4-hydroxy-L-threonine => 4-Hydroxy-L-threonine. O-Phospho-4-hydroxy-L-threonine + H2O <=> 4-Hydroxy-L-threonine + Orthophosphate (R05086, EC 4.2.3.1). Catalysed by threonine synthase: AB182_21715.
Pyridoxine <=> Pyridoxal. Pyridoxine + NADP+ <=> Pyridoxal + NADPH + H+ (R01708, EC 1.1.1.65). Catalysed by pyridoxine 4-dehydrogenase: AB182_04160.
Pyridoxal => Pyridoxal phosphate. ATP + Pyridoxal <=> ADP + Pyridoxal phosphate (R00174, EC 2.7.1.35). Catalysed by pyridoxine kinase: pdxK (AB182_06310).
Pyridoxine <=> Pyridoxal. Pyridoxine + Oxygen <=> Pyridoxal + Hydrogen peroxide (R01711, EC 1.4.3.5). Catalysed by pyridoxamine 5'-phosphate oxidase: AB182_10585.
Pyridoxine => Pyridoxine phosphate. ATP + Pyridoxine <=> ADP + Pyridoxine phosphate (R01909, EC 2.7.1.35). Catalysed by pyridoxine kinase: pdxK.
Pyridoxamine phosphate => Pyridoxal phosphate. Pyridoxamine phosphate + H2O + Oxygen <=> Pyridoxal phosphate + Ammonia + Hydrogen peroxide (R00277, EC 1.4.3.5). Catalysed by pyridoxamine 5'-phosphate oxidase: AB182_10585.
Pyridoxamine <=> Pyridoxal. Pyridoxamine + H2O + Oxygen <=> Pyridoxal + Ammonia + Hydrogen peroxide (R01710, EC 1.4.3.5). Catalysed by pyridoxamine 5'-phosphate oxidase: AB182_10585.
Pyridoxamine => Pyridoxamine phosphate. ATP + Pyridoxamine <=> ADP + Pyridoxamine phosphate (R02493, EC 2.7.1.35). Catalysed by pyridoxine kinase: pdxK.

## Modules complete in this genome
Pyridoxal phosphate biosynthesis, erythrose-4P => pyridoxal-P (M00124)
